L-arginine degradation via AST pathway in Stutzerimonas stutzeri ATCC 17588 = LMG 11199

Class: Amino-acid degradation. Proteins placed by automatic annotation (unreviewed entries).

Sub-pathway: L-glutamate and succinate from L-arginine
Step 5 of 5: succinylglutamate desuccinylase (EC 3.5.1.96). Genes: astE (PSTAB_1561, F8H696)
  N-succinyl-L-glutamate + H2O = L-glutamate + succinate [RHEA:15169]
